Acetoin degradation in Streptomyces roseochromogenus subsp. oscitans DS 12.976

Class: Ketone degradation. Proteins placed by automatic annotation (unreviewed entries).

Other members. Genes: M878_18450 (V6KP07)
